A KEGG organism pathway
Organism: Vespula pensylvanica (western yellowjacket) (Eukaryotes > Animals > Insects > Hymenoptera)
Genes are placed on KEGG's reference pathway by orthology. The organism may not use every step.

Reaction sequence 1
(1) L-Tyrosine <=> 3-(4-Hydroxyphenyl)pyruvate. L-Tyrosine + 2-Oxoglutarate <=> 3-(4-Hydroxyphenyl)pyruvate + L-Glutamate (R00734, EC 2.6.1.1, 2.6.1.5). Catalysed by tyrosine aminotransferase: Tat (122635423); aspartate aminotransferase, cytoplasmic: Got1 (122628078); aspartate aminotransferase, mitochondrial: Got2 (122630550).
(2) 3-(4-Hydroxyphenyl)pyruvate => Homogentisate. 3-(4-Hydroxyphenyl)pyruvate + Oxygen <=> Homogentisate + CO2 (R02521, EC 1.13.11.27). Catalysed by 4-hydroxyphenylpyruvate dioxygenase: Hpd (122627315).
(3) Homogentisate => 4-Maleylacetoacetate. Homogentisate + Oxygen <=> 4-Maleylacetoacetate (R02519, EC 1.13.11.5). Catalysed by homogentisate 1,2-dioxygenase: hgo (122633531).
(4) 4-Maleylacetoacetate <=> 4-Fumarylacetoacetate (R03181, EC 5.2.1.2). Catalysed by maleylacetoacetate isomerase: 122630595.
(5) 4-Fumarylacetoacetate => Acetoacetate + Fumarate. Acetoacetate + Fumarate <=> 4-Fumarylacetoacetate + H2O (R01364, EC 3.7.1.2). Catalysed by fumarylacetoacetase: Faa (122635665).

Reaction sequence 2 (genes listed for only part of it)
(1) L-Tyrosine => 3,4-Dihydroxy-L-phenylalanine. Tetrahydrobiopterin + L-Tyrosine + Oxygen <=> 3,4-Dihydroxy-L-phenylalanine + Dihydrobiopterin + H2O (R01815, EC 1.14.16.2). Catalysed by tyrosine 3-monooxygenase: ple (122634890).
(2) 3,4-Dihydroxy-L-phenylalanine => Dopamine. 3,4-Dihydroxy-L-phenylalanine <=> Dopamine + CO2 (R02080, EC 4.1.1.28). Catalysed by aromatic-L-amino-acid/L-tryptophan decarboxylase: 122629286, Ddc (122635422).
(3) Dopamine => L-Noradrenaline. Dopamine + 2 Ascorbate + Oxygen <=> L-Noradrenaline + 2 Monodehydroascorbate + H2O (R02535, EC 1.14.17.1). Catalysed by dopamine beta-monooxygenase: Tbh (122636967).
(4) L-Noradrenaline => L-Adrenaline. Reaction R02533. No gene is listed for this step.

Further reactions
- 3,4-Dihydroxyphenylacetaldehyde => 3,4-Dihydroxyphenylacetate. 3,4-Dihydroxyphenylacetaldehyde + NAD+ + H2O <=> 3,4-Dihydroxyphenylacetate + NADH + H+ (R03300, EC 1.2.1.5). Catalysed by aldehyde dehydrogenase (NAD(P)+): Aldh-III (122630857).
- 3,4-Dihydroxyphenylacetaldehyde => 3,4-Dihydroxyphenylacetate. 3,4-Dihydroxyphenylacetaldehyde + NADP+ + H2O <=> 3,4-Dihydroxyphenylacetate + NADPH + H+ (R03302, EC 1.2.1.5). Catalysed by aldehyde dehydrogenase (NAD(P)+): Aldh-III.
- L-Tyrosine => Tyramine. L-Tyrosine <=> Tyramine + CO2 (R00736, EC 4.1.1.28). Catalysed by aromatic-L-amino-acid/L-tryptophan decarboxylase: 122629286, Ddc.
- Tyramine => 4-Hydroxyphenylacetaldehyde. Tyramine + H2O + Oxygen <=> 4-Hydroxyphenylacetaldehyde + Ammonia + Hydrogen peroxide (R02382, EC 1.4.3.4). Catalysed by monoamine oxidase: 122632945.
- 4-Hydroxyphenylacetaldehyde <=> 4-Hydroxyphenylacetate. 4-Hydroxyphenylacetaldehyde + NAD+ + H2O <=> 4-Hydroxyphenylacetate + NADH + H+ (R02695, EC 1.2.1.5). Catalysed by aldehyde dehydrogenase (NAD(P)+): Aldh-III.
- 4-Hydroxyphenylacetaldehyde <=> 4-Hydroxyphenylacetate. 4-Hydroxyphenylacetaldehyde + NADP+ + H2O <=> 4-Hydroxyphenylacetate + NADPH + H+ (R02697, EC 1.2.1.5). Catalysed by aldehyde dehydrogenase (NAD(P)+): Aldh-III.
- Dopamine => 3,4-Dihydroxyphenylacetaldehyde. Dopamine + H2O + Oxygen <=> 3,4-Dihydroxyphenylacetaldehyde + Ammonia + Hydrogen peroxide (R04300, EC 1.4.3.4). Catalysed by monoamine oxidase: 122632945.
- 3-Methoxytyramine => 3-Methoxy-4-hydroxyphenylacetaldehyde. 3-Methoxytyramine + H2O + Oxygen <=> 3-Methoxy-4-hydroxyphenylacetaldehyde + Hydrogen peroxide + Ammonia (R04890, EC 1.4.3.4). Catalysed by monoamine oxidase: 122632945.
- 3-Methoxy-4-hydroxyphenylacetaldehyde => Homovanillate. 3-Methoxy-4-hydroxyphenylacetaldehyde + NAD+ + H2O <=> Homovanillate + NADH + H+ (R04888, EC 1.2.1.5). Catalysed by aldehyde dehydrogenase (NAD(P)+): Aldh-III.
- 3-Methoxy-4-hydroxyphenylacetaldehyde => Homovanillate. 3-Methoxy-4-hydroxyphenylacetaldehyde + NADP+ + H2O <=> Homovanillate + NADPH + H+ (R04889, EC 1.2.1.5). Catalysed by aldehyde dehydrogenase (NAD(P)+): Aldh-III.
- L-Noradrenaline => 3,4-Dihydroxymandelaldehyde. L-Noradrenaline + H2O + Oxygen <=> 3,4-Dihydroxymandelaldehyde + Ammonia + Hydrogen peroxide (R02532, EC 1.4.3.4). Catalysed by monoamine oxidase: 122632945.
- 3,4-Dihydroxymandelaldehyde <=> 3,4-Dihydroxymandelate. 3,4-Dihydroxymandelaldehyde + NAD+ + H2O <=> 3,4-Dihydroxymandelate + NADH + H+ (R04882, EC 1.2.1.5). Catalysed by aldehyde dehydrogenase (NAD(P)+): Aldh-III.
- 3,4-Dihydroxymandelaldehyde <=> 3,4-Dihydroxymandelate. 3,4-Dihydroxymandelaldehyde + NADP+ + H2O <=> 3,4-Dihydroxymandelate + NADPH + H+ (R04883, EC 1.2.1.5). Catalysed by aldehyde dehydrogenase (NAD(P)+): Aldh-III.
- L-Normetanephrine => 3-Methoxy-4-hydroxyphenylglycolaldehyde. L-Normetanephrine + H2O + Oxygen <=> 3-Methoxy-4-hydroxyphenylglycolaldehyde + Ammonia + Hydrogen peroxide (R04893, EC 1.4.3.4). Catalysed by monoamine oxidase: 122632945.
- 3-Methoxy-4-hydroxyphenylglycolaldehyde => 3-Methoxy-4-hydroxymandelate. 3-Methoxy-4-hydroxyphenylglycolaldehyde + NAD+ + H2O <=> 3-Methoxy-4-hydroxymandelate + NADH + H+ (R04891, EC 1.2.1.5). Catalysed by aldehyde dehydrogenase (NAD(P)+): Aldh-III.
- 3-Methoxy-4-hydroxyphenylglycolaldehyde => 3-Methoxy-4-hydroxymandelate. 3-Methoxy-4-hydroxyphenylglycolaldehyde + NADP+ + H2O <=> 3-Methoxy-4-hydroxymandelate + NADPH + H+ (R04892, EC 1.2.1.5). Catalysed by aldehyde dehydrogenase (NAD(P)+): Aldh-III.
- L-Adrenaline => 3,4-Dihydroxymandelaldehyde. L-Adrenaline + H2O + Oxygen <=> 3,4-Dihydroxymandelaldehyde + Methylamine + Hydrogen peroxide (R02919, EC 1.4.3.4). Catalysed by monoamine oxidase: 122632945.
- L-Metanephrine => 3-Methoxy-4-hydroxyphenylglycolaldehyde. L-Metanephrine + H2O + Oxygen <=> 3-Methoxy-4-hydroxyphenylglycolaldehyde + Hydrogen peroxide + Methylamine (R04894, EC 1.4.3.4). Catalysed by monoamine oxidase: 122632945.
- 3,4-Dihydroxyphenylethyleneglycol <=> 3,4-Dihydroxymandelaldehyde. 3,4-Dihydroxyphenylethyleneglycol + NAD+ <=> 3,4-Dihydroxymandelaldehyde + NADH + H+ (R04880, EC 1.1.1.1). Catalysed by S-(hydroxymethyl)glutathione dehydrogenase / alcohol dehydrogenase: Fdh (122633457).

Other genes on the map
- 122636668: aromatic-L-amino-acid decarboxylase-like isoform X1 [K22329; EC 4.1.1.25]
- 122636670: tyrosine decarboxylase-like [K22329; EC 4.1.1.25]

Compounds on the reference map, across all species
Pyruvate; Succinate; L-Tyrosine; Fumarate; Phenol; Acetoacetate; Succinate semialdehyde; 3,4-Dihydroxy-L-phenylalanine; Tyramine; Hydroquinone; Homogentisate; L-Noradrenaline; 2,5-Dihydroxybenzoate; 4-Hydroxyphenylacetate; L-Adrenaline; 4-Coumarate; Dopaquinone; 4-Maleylacetoacetate; 3,5-Diiodo-L-tyrosine; 4-Fumarylacetoacetate; 3,4-Dihydroxyphenylacetate; 3-(4-Hydroxyphenyl)pyruvate; Maleic acid; L-Dopachrome; Thyroxine; Rosmarinate; Maleylpyruvate; N-Methyltyramine; Triiodothyronine; 3-Fumarylpyruvate; 3-Iodo-L-tyrosine; 2-Oxohept-3-enedioate; 4-Chlorophenylacetate; Dopamine; 4-Hydroxyphenylacetaldehyde; (R)-3-(4-Hydroxyphenyl)lactate; 3,4-Dihydroxyphenylacetaldehyde; 3-(3,4-Dihydroxyphenyl)pyruvate; 5-Carboxy-2-oxohept-3-enedioate; 5,6-Dihydroxyindole-2-carboxylate; 5-Carboxymethyl-2-hydroxymuconate; 3-Amino-3-(4-hydroxyphenyl)propanoate; 2-Hydroxy-5-carboxymethylmuconate semialdehyde; 4-(L-Alanin-3-yl)-2-hydroxy-cis,cis-muconate 6-semialdehyde; 5-(L-Alanin-3-yl)-2-hydroxy-cis,cis-muconate 6-semialdehyde; 4-Hydroxyphenylacetyl-CoA; 2-Hydroxy-3-(4-hydroxyphenyl)propenoate; 3,4-Dihydroxyphenylethyleneglycol; 3,4-Dihydroxymandelaldehyde; 5,6-Dihydroxyindole; Indole-5,6-quinone; 3,4-Dihydroxymandelate; 3-Methoxy-4-hydroxyphenylacetaldehyde; Homovanillate; 3-Methoxy-4-hydroxyphenylglycolaldehyde; 3-Methoxy-4-hydroxymandelate; Gentisate aldehyde; 3-Methoxytyramine; L-Metanephrine; L-Normetanephrine; 3-Hydroxyphenylacetate; 3-Methoxy-4-hydroxyphenylethyleneglycol; 4-Hydroxyphenylacetylglutamic acid; p-Hydroxyphenylacetylglycine; 2-Hydroxyhepta-2,4-dienedioate; 2-Carboxy-2,3-dihydro-5,6-dihydroxyindole; 4-Hydroxyphenylethanol; Salidroside; Stizolobate; Stizolobinate; Hordenine; 2,4-Dihydroxyhept-2-enedioate; 3,4-Dihydroxyphenylpropanoate; Cysteinyldopa; Phaeomelanin; Eumelanin; 5,6-Indolequinone-2-carboxylic acid; (R)-3-(3,4-Dihydroxyphenyl)lactate

The pathway described above: Tyrosine metabolism - Vespula pensylvanica (western yellowjacket)
KEGG pathway vps00350
Class: Metabolism > Amino acid metabolism

Modules complete in this genome
- Tyrosine degradation, tyrosine => homogentisate (M00044)

Related pathways
- Citrate cycle (TCA cycle); Phenylalanine metabolism; Phenylalanine, tyrosine and tryptophan biosynthesis; Pyruvate metabolism; Butanoate metabolism
